# Folate transport and metabolism - Xanthobacter dioxanivorans
KEGG pathway xdi04981
Organism: Xanthobacter dioxanivorans (Prokaryotes > Bacteria > Alphaproteobacteria > Xanthobacter)
Genes are placed on KEGG's reference pathway by orthology. The organism may not use every step.
Class: Organismal Systems > Digestive system

Genes:
* EZH22_02905: 5-formyltetrahydrofolate cyclo-ligase [K01934; EC 6.3.3.2]
* EZH22_26845: dihydrofolate reductase [K00287; EC 1.5.1.3]
* EZH22_20330: serine hydroxymethyltransferase [K00600; EC 2.1.2.1]
* EZH22_17715: thymidylate synthase [K00560; EC 2.1.1.45]
* metH (EZH22_10980): methionine synthase [K00548; EC 2.1.1.13]
